MapMan bin: Vesicle trafficking > post-Golgi trafficking > vacuolar protein sorting
Species: Citrus clementina
Database: MapMan bin assignment (PLAZA 5.0)
Identifier: 22.3.3
Parent bin: Vesicle trafficking > post-Golgi trafficking
Child terms with annotated genes: Vesicle trafficking > post-Golgi trafficking > vacuolar protein sorting > lytic vacuole sorting receptor (VSR) (3); Vesicle trafficking > post-Golgi trafficking > vacuolar protein sorting > storage vacuole sorting receptor (RMR) (2); Vesicle trafficking > post-Golgi trafficking > vacuolar protein sorting > regulatory factor (COV1) (4)

Vesicle trafficking > post-Golgi trafficking > vacuolar protein sorting > lytic vacuole sorting receptor (VSR) (3):
LOC18035656 LOC18039215 LOC18051467

Vesicle trafficking > post-Golgi trafficking > vacuolar protein sorting > storage vacuole sorting receptor (RMR) (2):
- LOC18036182 (uncharacterized LOC18036182)
- LOC18042960 (receptor homology region, transmembrane domain- and RING domain-containing protein 2)

Vesicle trafficking > post-Golgi trafficking > vacuolar protein sorting > regulatory factor (COV1) (4):
- LOC18035997 (protein LIKE COV 2)
- LOC18042422 (protein LIKE COV 2)
- Ciclev10027148m.g
- LOC18055732 (protein CONTINUOUS VASCULAR RING 1)
